Organism: Gilliamella bombicola. Proteins placed by automatic annotation (unreviewed entries).

Sub-pathway: (R)-lactate from methylglyoxal
Step 1 of 2: lactoylglutathione lyase (EC 4.4.1.5). Genes: GA0061081_10945 (A0A1C4CJQ4)
  (R)-S-lactoylglutathione = methylglyoxal + glutathione [RHEA:19069]

Pathway: methylglyoxal degradation (secondary metabolite metabolism) in Gilliamella bombicola.
